(R,R)-butane-2,3-diol biosynthesis in Methanosarcina acetivorans C2A

Class: Polyol metabolism. Proteins placed by automatic annotation (unreviewed entries).

Sub-pathway: (R,R)-butane-2,3-diol from pyruvate
Step 2 of 3: acetolactate decarboxylase (EC 4.1.1.5). Genes: aldC (MA_3746, Q8TJN4), aldC (MA_3744, Q8TJN5)
  (2S)-2-acetolactate + H(+) = (R)-acetoin + CO2 [RHEA:21580]
